FAD biosynthesis in Butyrivibrio fibrisolvens DSM 3071

Class: Cofactor biosynthesis. Proteins placed by automatic annotation (unreviewed entries).

Sub-pathway: FAD from FMN
Step 1 of 1: FAD synthase (EC 2.7.7.2); riboflavin kinase (EC 2.7.1.26). Genes: SAMN02745229_03325 (A0A1M6CDX1)
  FMN + ATP + H(+) = FAD + diphosphate [RHEA:17237]
  riboflavin + ATP = FMN + ADP + H(+) [RHEA:14357]
